A KEGG organism pathway
Organism: Oceaniradius stylonematis (Prokaryotes > Bacteria > Alphaproteobacteria > Oceaniradius)
Derived from the reference map by orthology, which does not show that the pathway is active here.

Reaction sequence 1:
Step 1: Octanoyl-[acp] => [Lipoyl-carrier protein E2]-N6-octanoyl-L-lysine. Octanoyl-[acp] + Lipoyl-carrier protein E2 <=> [Lipoyl-carrier protein E2]-N6-octanoyl-L-lysine + Acyl-carrier protein (R12427, EC 2.3.1.181). Catalysed by lipoyl(octanoyl) transferase: lipB (ABWH87_09060).
Step 2: [Lipoyl-carrier protein E2]-N6-octanoyl-L-lysine => Enzyme N6-(dihydrolipoyl)lysine. [Lipoyl-carrier protein E2]-N6-octanoyl-L-lysine + [Fe-S] cluster scaffold protein carrying a [4Fe-4S]2+ cluster + 2 S-Adenosyl-L-methionine + 2 Reduced [2Fe-2S] ferredoxin + 8 H+ <=> Enzyme N6-(dihydrolipoyl)lysine + [Fe-S] cluster scaffold protein + 2 Hydrogen sulfide + 4 Fe2+ + 2 L-Methionine + 2 5'-Deoxyadenosine + 2 Oxidized [2Fe-2S] ferredoxin (R12423, EC 2.8.1.8). Catalysed by lipoyl synthase: lipA (ABWH87_08825).
Step 3: From the substrate of step 1: Octanoyl-[acp] => [Glycine cleavage system H]-N6-octanoyl-L-lysine. Octanoyl-[acp] + Glycine cleavage system H <=> [Glycine cleavage system H]-N6-octanoyl-L-lysine + Acyl-carrier protein (R12428, EC 2.3.1.181). Catalysed by lipoyl(octanoyl) transferase: lipB.
Step 4: [Glycine cleavage system H]-N6-octanoyl-L-lysine => Dihydrolipoylprotein. [Glycine cleavage system H]-N6-octanoyl-L-lysine + [Fe-S] cluster scaffold protein carrying a [4Fe-4S]2+ cluster + 2 S-Adenosyl-L-methionine + 2 Reduced [2Fe-2S] ferredoxin + 8 H+ <=> Dihydrolipoylprotein + [Fe-S] cluster scaffold protein + 2 Hydrogen sulfide + 4 Fe2+ + 2 L-Methionine + 2 5'-Deoxyadenosine + 2 Oxidized [2Fe-2S] ferredoxin (R12424, EC 2.8.1.8). Catalysed by lipoyl synthase: lipA.

Reaction sequence 2:
Step 1: Glycine + Lipoylprotein <=> [Protein]-S8-aminomethyldihydrolipoyllysine + CO2 (R03425, EC 1.4.4.2). Catalysed by glycine cleavage system P protein (glycine dehydrogenase): gcvP (ABWH87_06485).
Step 2: [Protein]-S8-aminomethyldihydrolipoyllysine + Tetrahydrofolate <=> Dihydrolipoylprotein + 5,10-Methylenetetrahydrofolate + Ammonia (R04125, EC 2.1.2.10). Catalysed by glycine cleavage system T protein (aminomethyltransferase): gcvT (ABWH87_06495).
Step 3: Dihydrolipoylprotein <=> Lipoylprotein. Dihydrolipoylprotein + NAD+ <=> Lipoylprotein + NADH + H+ (R03815, EC 1.8.1.4). Catalysed by dihydrolipoyl dehydrogenase: lpdA (ABWH87_03070), lpdA (ABWH87_08830), lpdA (ABWH87_15860).
Step 4: From the substrate of step 2: Glycine + Tetrahydrofolate => Ammonia + 5,10-Methylenetetrahydrofolate. Glycine + Tetrahydrofolate + NAD+ <=> 5,10-Methylenetetrahydrofolate + Ammonia + CO2 + NADH + H+ (R01221, EC 1.4.1.27). Catalysed by glycine cleavage system P protein (glycine dehydrogenase): gcvP; dihydrolipoyl dehydrogenase: lpdA; glycine cleavage system T protein (aminomethyltransferase): gcvT; glycine cleavage system H protein: gcvH (ABWH87_06490).

Further reactions:
  Pyruvate + Thiamin diphosphate => 2-(alpha-Hydroxyethyl)thiamine diphosphate. Pyruvate + Thiamin diphosphate <=> 2-(alpha-Hydroxyethyl)thiamine diphosphate + CO2 (R00014, EC 1.2.4.1). Catalysed by pyruvate dehydrogenase E1 component subunit alpha: pdhA (ABWH87_08850).
  2-(alpha-Hydroxyethyl)thiamine diphosphate + Enzyme N6-(lipoyl)lysine <=> [Dihydrolipoyllysine-residue acetyltransferase] S-acetyldihydrolipoyllysine + Thiamin diphosphate (R03270, EC 1.2.4.1). Catalysed by pyruvate dehydrogenase E1 component subunit alpha: pdhA.
  [Dihydrolipoyllysine-residue acetyltransferase] S-acetyldihydrolipoyllysine => Acetyl-CoA + Enzyme N6-(dihydrolipoyl)lysine. Acetyl-CoA + Enzyme N6-(dihydrolipoyl)lysine <=> CoA + [Dihydrolipoyllysine-residue acetyltransferase] S-acetyldihydrolipoyllysine (R02569, EC 2.3.1.12). Catalysed by pyruvate dehydrogenase E2 component (dihydrolipoyllysine-residue acetyltransferase): ABWH87_08840, ABWH87_13250.
  Enzyme N6-(dihydrolipoyl)lysine <=> Enzyme N6-(lipoyl)lysine. Enzyme N6-(dihydrolipoyl)lysine + NAD+ <=> Enzyme N6-(lipoyl)lysine + NADH + H+ (R07618, EC 1.8.1.4). Catalysed by dihydrolipoyl dehydrogenase: lpdA.
  Links Enzyme N6-(dihydrolipoyl)lysine + 2-Methylpropanoyl-CoA and [Dihydrolipoyllysine-residue (2-methylpropanoyl)transferase] S-(2-methylpropanoyl)dihydrolipoyllysine. 2-Methylpropanoyl-CoA + Enzyme N6-(dihydrolipoyl)lysine <=> CoA + [Dihydrolipoyllysine-residue (2-methylpropanoyl)transferase] S-(2-methylpropanoyl)dihydrolipoyllysine (R02662, EC 2.3.1.168). Catalysed by 2-oxoisovalerate dehydrogenase E2 component (dihydrolipoyl transacylase): ABWH87_03075.
  Links Enzyme N6-(dihydrolipoyl)lysine + (S)-2-Methylbutanoyl-CoA and [Dihydrolipoyllysine-residue (2-methylpropanoyl)transferase] S-(2-methylbutanoyl)dihydrolipoyllysine. (S)-2-Methylbutanoyl-CoA + Enzyme N6-(dihydrolipoyl)lysine <=> CoA + [Dihydrolipoyllysine-residue (2-methylpropanoyl)transferase] S-(2-methylbutanoyl)dihydrolipoyllysine (R03174, EC 2.3.1.168). Catalysed by 2-oxoisovalerate dehydrogenase E2 component (dihydrolipoyl transacylase): ABWH87_03075.
  Links Enzyme N6-(dihydrolipoyl)lysine + 3-Methylbutanoyl-CoA and [Dihydrolipoyllysine-residue (2-methylpropanoyl)transferase] S-(3-methylbutanoyl)dihydrolipoyllysine. 3-Methylbutanoyl-CoA + Enzyme N6-(dihydrolipoyl)lysine <=> CoA + [Dihydrolipoyllysine-residue (2-methylpropanoyl)transferase] S-(3-methylbutanoyl)dihydrolipoyllysine (R04097, EC 2.3.1.168). Catalysed by 2-oxoisovalerate dehydrogenase E2 component (dihydrolipoyl transacylase): ABWH87_03075.
  2-Oxoglutarate + Thiamin diphosphate => 3-Carboxy-1-hydroxypropyl-ThPP. 2-Oxoglutarate + Thiamin diphosphate <=> 3-Carboxy-1-hydroxypropyl-ThPP + CO2 (R00621, EC 1.2.4.2). Catalysed by 2-oxoglutarate dehydrogenase E1 component: ABWH87_15870.
  3-Carboxy-1-hydroxypropyl-ThPP + Enzyme N6-(lipoyl)lysine <=> [Dihydrolipoyllysine-residue succinyltransferase] S-succinyldihydrolipoyllysine + Thiamin diphosphate (R03316, EC 1.2.4.2). Catalysed by 2-oxoglutarate dehydrogenase E1 component: ABWH87_15870.
  Links Thiamin diphosphate + 3-Methyl-2-oxobutanoic acid and 2-Methyl-1-hydroxypropyl-ThPP. 3-Methyl-2-oxobutanoic acid + Thiamin diphosphate <=> 2-Methyl-1-hydroxypropyl-ThPP + CO2 (R07599, EC 1.2.4.4). Catalysed by 2-oxoisovalerate dehydrogenase E1 component subunit alpha: ABWH87_03085; 2-oxoisovalerate dehydrogenase E1 component subunit beta: ABWH87_03080; 2-oxoisovalerate dehydrogenase E1 component: pdhA (ABWH87_13245).
  Links 2-Methyl-1-hydroxypropyl-ThPP + Enzyme N6-(lipoyl)lysine and Thiamin diphosphate + [Dihydrolipoyllysine-residue (2-methylpropanoyl)transferase] S-(2-methylpropanoyl)dihydrolipoyllysine. 2-Methyl-1-hydroxypropyl-ThPP + Enzyme N6-(lipoyl)lysine <=> [Dihydrolipoyllysine-residue (2-methylpropanoyl)transferase] S-(2-methylpropanoyl)dihydrolipoyllysine + Thiamin diphosphate (R07600, EC 1.2.4.4). Catalysed by 2-oxoisovalerate dehydrogenase E1 component subunit alpha: ABWH87_03085; 2-oxoisovalerate dehydrogenase E1 component subunit beta: ABWH87_03080; 2-oxoisovalerate dehydrogenase E1 component: pdhA.
  Links Thiamin diphosphate + 4-Methyl-2-oxopentanoate and 3-Methyl-1-hydroxybutyl-ThPP. 4-Methyl-2-oxopentanoate + Thiamin diphosphate <=> 3-Methyl-1-hydroxybutyl-ThPP + CO2 (R07601, EC 1.2.4.4). Catalysed by 2-oxoisovalerate dehydrogenase E1 component subunit alpha: ABWH87_03085; 2-oxoisovalerate dehydrogenase E1 component subunit beta: ABWH87_03080; 2-oxoisovalerate dehydrogenase E1 component: pdhA.
  Links 3-Methyl-1-hydroxybutyl-ThPP + Enzyme N6-(lipoyl)lysine and Thiamin diphosphate + [Dihydrolipoyllysine-residue (2-methylpropanoyl)transferase] S-(3-methylbutanoyl)dihydrolipoyllysine. 3-Methyl-1-hydroxybutyl-ThPP + Enzyme N6-(lipoyl)lysine <=> [Dihydrolipoyllysine-residue (2-methylpropanoyl)transferase] S-(3-methylbutanoyl)dihydrolipoyllysine + Thiamin diphosphate (R07602, EC 1.2.4.4). Catalysed by 2-oxoisovalerate dehydrogenase E1 component subunit alpha: ABWH87_03085; 2-oxoisovalerate dehydrogenase E1 component subunit beta: ABWH87_03080; 2-oxoisovalerate dehydrogenase E1 component: pdhA.
  Links Thiamin diphosphate + (S)-3-Methyl-2-oxopentanoic acid and 2-Methyl-1-hydroxybutyl-ThPP. (S)-3-Methyl-2-oxopentanoic acid + Thiamin diphosphate <=> 2-Methyl-1-hydroxybutyl-ThPP + CO2 (R07603, EC 1.2.4.4). Catalysed by 2-oxoisovalerate dehydrogenase E1 component subunit alpha: ABWH87_03085; 2-oxoisovalerate dehydrogenase E1 component subunit beta: ABWH87_03080; 2-oxoisovalerate dehydrogenase E1 component: pdhA.
  Links 2-Methyl-1-hydroxybutyl-ThPP + Enzyme N6-(lipoyl)lysine and Thiamin diphosphate + [Dihydrolipoyllysine-residue (2-methylpropanoyl)transferase] S-(2-methylbutanoyl)dihydrolipoyllysine. 2-Methyl-1-hydroxybutyl-ThPP + Enzyme N6-(lipoyl)lysine <=> [Dihydrolipoyllysine-residue (2-methylpropanoyl)transferase] S-(2-methylbutanoyl)dihydrolipoyllysine + Thiamin diphosphate (R07604, EC 1.2.4.4). Catalysed by 2-oxoisovalerate dehydrogenase E1 component subunit alpha: ABWH87_03085; 2-oxoisovalerate dehydrogenase E1 component subunit beta: ABWH87_03080; 2-oxoisovalerate dehydrogenase E1 component: pdhA.
  [Dihydrolipoyllysine-residue succinyltransferase] S-glutaryldihydrolipoyllysine => Enzyme N6-(dihydrolipoyl)lysine + Glutaryl-CoA. Glutaryl-CoA + Enzyme N6-(dihydrolipoyl)lysine <=> CoA + [Dihydrolipoyllysine-residue succinyltransferase] S-glutaryldihydrolipoyllysine (R02571, EC 2.3.1.61). Catalysed by 2-oxoglutarate dehydrogenase E2 component (dihydrolipoamide succinyltransferase): odhB (ABWH87_15865).
  [Dihydrolipoyllysine-residue succinyltransferase] S-succinyldihydrolipoyllysine => Succinyl-CoA + Enzyme N6-(dihydrolipoyl)lysine. Succinyl-CoA + Enzyme N6-(dihydrolipoyl)lysine <=> CoA + [Dihydrolipoyllysine-residue succinyltransferase] S-succinyldihydrolipoyllysine (R02570, EC 2.3.1.61). Catalysed by 2-oxoglutarate dehydrogenase E2 component (dihydrolipoamide succinyltransferase): odhB.

The pathway described above: Lipoic acid metabolism - Oceaniradius stylonematis
KEGG pathway ost00785
Class: Metabolism > Metabolism of cofactors and vitamins

Modules complete in this genome:
  Glycine cleavage system (M00621)
  Lipoic acid biosynthesis, plants and bacteria, octanoyl-ACP => dihydrolipoyl-E2/H (M00881)
